Organism: Daucus carota
Source: MapMan bin assignment (PLAZA 5.0)

Genes assigned to this bin (1):
- DCAR_018766

MapMan bin: Protein biosynthesis > mRNA quality control > NMD Nonsense-Mediated Decay > SMG1C protein kinase complex > component SMG8
Identifier: 17.3.2.2.2
Parent bin: Protein biosynthesis > mRNA quality control > NMD Nonsense-Mediated Decay > SMG1C protein kinase complex
